Styrene degradation - Dactylosporangium vinaceum NRRL B-16297
KEGG pathway dvc00643
Organism: Dactylosporangium vinaceum NRRL B-16297 (Prokaryotes > Bacteria > Actinomycetota > Dactylosporangium)
Derived from the reference map by orthology, which does not show that the pathway is active here.
Class: Metabolism > Xenobiotics biodegradation and metabolism

## Reactions
* Homogentisate => 4-Maleylacetoacetate. Homogentisate + Oxygen <=> 4-Maleylacetoacetate (R02519, EC 1.13.11.5). Catalysed by homogentisate 1,2-dioxygenase: Dvina_01290.
* 4-Fumarylacetoacetate => Fumarate + Acetoacetate. Acetoacetate + Fumarate <=> 4-Fumarylacetoacetate + H2O (R01364, EC 3.7.1.2). Catalysed by fumarylacetoacetase: fahA (Dvina_01300).
* Acrylamide => Acrylic acid. Acrylic acid + Ammonia <=> Acrylamide + H2O (R05551, EC 3.5.1.4). Catalysed by amidase: Dvina_11935, Dvina_49015.
* 2-Phenylacetamide => Phenylacetic acid. 2-Phenylacetamide + H2O <=> Phenylacetic acid + Ammonia (R02540, EC 3.5.1.4). Catalysed by amidase: Dvina_11935, Dvina_49015.
